L-isoleucine biosynthesis in Aspergillus fumigatus A1163

Class: Amino-acid biosynthesis. Proteins placed by automatic annotation (unreviewed entries).

Sub-pathway: 2-oxobutanoate from L-threonine
Step 1 of 1: threonine ammonia-lyase (EC 4.3.1.19). Genes: AFUB_065240 (B0Y607)
  L-threonine = 2-oxobutanoate + NH4(+) [RHEA:22108]

Sub-pathway: L-isoleucine from 2-oxobutanoate
Step 1 of 4: acetolactate synthase (EC 2.2.1.6). Genes: AFUB_038840 (B0XXW9)
  2 pyruvate + H(+) = (2S)-2-acetolactate + CO2 [RHEA:25249]
Step 3 of 4: dihydroxy-acid dehydratase (EC 4.2.1.9). Genes: AFUB_029830 (B0XTT1)
  (2R)-2,3-dihydroxy-3-methylbutanoate = 3-methyl-2-oxobutanoate + H2O [RHEA:24809]
  (2R,3R)-2,3-dihydroxy-3-methylpentanoate = (S)-3-methyl-2-oxopentanoate + H2O [RHEA:27694]
Step 3 of 4: dihydroxy-acid dehydratase (EC 4.2.1.9). Genes: AFUB_003960 (B0XN07)
  (2R,3R)-2,3-dihydroxy-3-methylpentanoate = (S)-3-methyl-2-oxopentanoate + H2O [RHEA:27694]
  (2R)-2,3-dihydroxy-3-methylbutanoate = 3-methyl-2-oxobutanoate + H2O [RHEA:24809]

Not placed at a step:
Other members. Genes: AFUB_034740 (B0XZX8), AFUB_064300 (B0Y5R3)
